One subsystem of Path2Models BMID000000140792, a genome-scale metabolic model of Drosophila sechellia: 23 reactions and 25 genes.
The model assigns no subsystems; reactions are grouped by the KEGG pathway of their KEGG reaction, so a group may be only a fragment of its pathway. Arrows are two-way because the pipeline did not curate directions.

1. dihydrofolate:NADP+ oxidoreductase, EC 1.5.1.3
   H(+) + NADPH + folate <=> dihydrofolate(2-) + NADP(+)  (intracellular)
   Genes: Dhfr

2. 5,6,7,8-tetrahydrofolate:NAD+ oxidoreductase, EC 1.5.1.3
   H(+) + NADH(2-) + dihydrofolate(2-) <=> (6S)-5,6,7,8-tetrahydrofolate + NAD(+)  (intracellular)
   Genes: Dhfr

3. dihydrofolate:NAD+ oxidoreductase, EC 1.5.1.3
   H(+) + NADH(2-) + folate <=> dihydrofolate(2-) + NAD(+)  (intracellular)
   Genes: Dhfr

4. 5,6,7,8-tetrahydrofolate:NADP+ oxidoreductase, EC 1.5.1.3
   H(+) + dihydrofolate(2-) + NADPH <=> NADP(+) + (6S)-5,6,7,8-tetrahydrofolate  (intracellular)
   Genes: Dhfr

5. 5,6,7,8-tetrahydrofolate:NADP+ oxidoreductase, EC 1.5.1.3
   2 H(+) + 2 NADPH + folate <=> 2 NADP(+) + (6S)-5,6,7,8-tetrahydrofolate  (intracellular)
   Genes: Dhfr

6. 6-Lactoyl-5,6,7,8-tetrahydropterin:NADP+ 2'-oxidoreductase, EC 1.1.1.153, 1.1.1.220
   H(+) + 6-pyruvoyl-5,6,7,8-tetrahydropterin + NADPH <=> 6-lactoyl-5,6,7,8-tetrahydropterin + NADP(+)  (intracellular)
   Genes: LOC6619814 or Sptr

7. Tetrahydrobiopterin:NADP+ oxidoreductase, EC 1.1.1.153, 1.1.1.325
   5,6,7,8-tetrahydrobiopterin + NADP(+) <=> H(+) + 6-lactoyl-5,6,7,8-tetrahydropterin + NADPH  (intracellular)
   Genes: LOC6619814 or Sptr

8. 5,6,7,8-tetrahydrobiopterin:NADP+ oxidoreductase, EC 1.14.16.1, 1.5.1.3, 1.5.1.34
   5,6,7,8-tetrahydrobiopterin + NADP(+) <=> H(+) + D-erythro-7,8-dihydrobiopterin + NADPH  (intracellular)
   Genes: Dhpr

9. 5,6,7,8-tetrahydrobiopterin:NAD+ oxidoreductase, EC 1.5.1.34
   5,6,7,8-tetrahydrobiopterin + NAD(+) <=> H(+) + NADH(2-) + D-erythro-7,8-dihydrobiopterin  (intracellular)
   Genes: Dhpr

10. 5,6,7,8-tetrahydrofolate:NAD+ oxidoreductase, EC 1.5.1.3
   2 H(+) + 2 NADH(2-) + folate <=> (6S)-5,6,7,8-tetrahydrofolate + 2 NAD(+)  (intracellular)
   Genes: Dhfr

11. Tetrahydrofolate:L-glutamate gamma-ligase (ADP-forming), EC 6.3.2.17
   ATP + (6S)-5,6,7,8-tetrahydrofolate + L-glutamate <=> a tetrahydrofolate-glutamate + ADP + phosphate  (intracellular)
   Genes: Fpgs1 or Fpgs2

12. tetrahydropteroyl-poly-gamma-glutamate gamma-glutamylhydrolase, EC 3.4.19.9
   (6S)-5,6,7,8-tetrahydrofolate + L-glutamate <=> Tetrahydrofolyl-[Glu](n) + H2O  (intracellular)
   Genes: l(3)72Dp

13. Tetrahydrofolyl-[Glu](n):L-glutamate gamma-ligase (ADP-forming), EC 6.3.2.17
   Tetrahydrofolyl-[Glu](n) + ATP + L-glutamate <=> Tetrahydrofolyl-[Glu](n) + ADP + phosphate  (intracellular)
   Genes: Fpgs1 or Fpgs2

14. 7,8-dihydropteroate:L-glutamate ligase (ADP-forming), EC 6.3.2.12, 6.3.2.17
   H(+) + dihydrofolate(2-) + ADP + phosphate <=> ATP + L-glutamate + 7,8-dihydropteroate  (intracellular)
   Genes: Fpgs1 or Fpgs2

15. GTP 8,9-hydrolase, EC 3.5.4.16
   H(+) + H2O + GTP <=> Formamidopyrimidine nucleoside triphosphate  (intracellular)
   Genes: Pu

16. formamidopyrimidine nucleoside triphosphate amidohydrolase, EC 3.5.4.16
   H2O + Formamidopyrimidine nucleoside triphosphate <=> 2 H(+) + formate + triaminopyrimidine triphosphate  (intracellular)
   Genes: Pu

17. 2,5-Diaminopyrimidine nucleoside triphosphate mutase, EC 3.5.4.16
   H(+) + triaminopyrimidine triphosphate <=> 2,5-Diamino-6-(5'-triphosphoryl-3',4'-trihydroxy-2'-oxopentyl)- amino-4-oxopyrimidine  (intracellular)
   Genes: Pu

18. 2-Amino-4-hydroxy-6-(erythro-1,2,3-trihydroxypropyl) dihydropteridine triphosphate hydrolase, EC 3.5.4.16
   H(+) + H2O + 7,8-dihydroneopterin 3'-triphosphate(4-) <=> 2,5-Diamino-6-(5'-triphosphoryl-3',4'-trihydroxy-2'-oxopentyl)- amino-4-oxopyrimidine  (intracellular)
   Genes: Pu

19. GTP 8,9-lyase (cyclic pyranopterin monophosphate-forming), EC 4.1.99.18
   H2O + GTP <=> diphosphate(3-) + cyclic pyranopterin monophosphate hydrate  (intracellular)
   Genes: Mocs1 or Dsec_GM25247

20. R09395
   cyclic pyranopterin monophosphate hydrate + 2 a sulfur acceptor <=> Molybdopterin  (intracellular)
   Genes: Mocs2B

21. 2-Amino-4-hydroxy-6-(erythro-1,2,3-trihydroxypropyl) dihydropteridine triphosphate phosphohydrolase (alkaline optimum), EC 3.1.3.1
   3 H2O + 7,8-dihydroneopterin 3'-triphosphate(4-) <=> 2 H(+) + 3 phosphate + 7,8-dihydroneopterin  (intracellular)
   Genes: Alp4 or Alp10 or Alp9 or Alp5 or LOC6615501 or LOC6615500 or Alp7 or Alp12 or Alp6 or Alp1 or Alp11 or phu or Alp13

22. 2-amino-4-hydroxy-6-(erythro-1,2,3-trihydroxypropyl) dihydropteridine triphosphate lyase, EC 4.2.3.12
   H(+) + triphosphate(4-) + 6-pyruvoyl-5,6,7,8-tetrahydropterin <=> H(+) + 7,8-dihydroneopterin 3'-triphosphate(4-)  (intracellular)
   Genes: pr

23. 7,8-dihydroneopterin 3'-triphosphate acetaldehyde-lyase (6-carboxy-5,6,7,8-tetrahydropterin and triphosphate-forming), EC 4.1.2.50
   H(+) + H2O + 7,8-dihydroneopterin 3'-triphosphate(4-) <=> 2 H(+) + 6-carboxy-5,6,7,8-tetrahydropterin + triphosphate(4-) + acetaldehyde  (intracellular)
   Genes: pr

Subsystem: Folate biosynthesis